Organism: Lysinibacillus macroides. Proteins placed by automatic annotation (unreviewed entries).

Sub-pathway: L-homoserine from L-aspartate
Step 1 of 3: aspartate kinase (EC 2.7.2.4). Genes: ADM90_15140 (A0A0M9DHM6), ADM90_18565 (A0A0N0CV27)
  L-aspartate + ATP = 4-phospho-L-aspartate + ADP [RHEA:23776]
Step 2 of 3: aspartate-semialdehyde dehydrogenase (EC 1.2.1.11). Genes: asd (ADM90_05215, A0A0N0UWY9)
  L-aspartate 4-semialdehyde + phosphate + NADP(+) = 4-phospho-L-aspartate + NADPH + H(+) [RHEA:24284]
Step 3 of 3: homoserine dehydrogenase (EC 1.1.1.3). Genes: ADM90_01430 (A0A0N0CX47)
  L-homoserine + NADP(+) = L-aspartate 4-semialdehyde + NADPH + H(+) [RHEA:15761]

Sub-pathway: L-methionine from L-homocysteine (MetE route)
Step 1 of 1: 5-methyltetrahydropteroyltriglutamate--homocysteine S-methyltransferase (EC 2.1.1.14). Genes: metE (ADM90_15935, A0A0N0CVJ5)
  5-methyltetrahydropteroyltri-L-glutamate + L-homocysteine = tetrahydropteroyltri-L-glutamate + L-methionine [RHEA:21196]

Sub-pathway: L-methionine from L-homocysteine (MetH route)
Step 1 of 1: methionine synthase (EC 2.1.1.13). Genes: ADM90_12485 (A0A0N0CVR0)
  (6S)-5-methyl-5,6,7,8-tetrahydrofolate + L-homocysteine = (6S)-5,6,7,8-tetrahydrofolate + L-methionine [RHEA:11172]

Sub-pathway: O-acetyl-L-homoserine from L-homoserine
Step 1 of 1: homoserine O-acetyltransferase (EC 2.3.1.31). Genes: metAA (ADM90_14685, A0A0N0UWJ6)
  L-homoserine + acetyl-CoA = O-acetyl-L-homoserine + CoA [RHEA:13701]

Pathway: L-methionine biosynthesis via de novo pathway (amino-acid biosynthesis) in Lysinibacillus macroides.
